Acetoin degradation in Siminovitchia fortis

Class: Ketone degradation. Proteins placed by automatic annotation (unreviewed entries).

Other members. Genes: D4N35_010540 (A0A443ISN1)
